A KEGG organism pathway
Organism: Bacillus cytotoxicus (Prokaryotes > Bacteria > Bacilli > Bacillus)
Projected from a reference pathway through KEGG orthologs, so not all of it need apply to this organism.

Reactions:
  Propanoyl-CoA <=> Propenoyl-CoA. Electron-transferring flavoprotein + Propanoyl-CoA <=> Reduced electron-transferring flavoprotein + Propenoyl-CoA (R04432, EC 1.3.8.1). Catalysed by butyryl-CoA dehydrogenase: Bcer98_3862.
  3-Oxopropanoate => Acetyl-CoA. 3-Oxopropanoate + CoA + NAD+ <=> Acetyl-CoA + CO2 + NADH + H+ (R00705, EC 1.2.1.18, 1.2.1.27). Catalysed by malonate-semialdehyde dehydrogenase (acetylating) / methylmalonate-semialdehyde dehydrogenase: Bcer98_1729.
  3-Oxopropanoate => Acetyl-CoA. 3-Oxopropanoate + CoA + NADP+ <=> Acetyl-CoA + CO2 + NADPH + H+ (R00706, EC 1.2.1.18). Catalysed by malonate-semialdehyde dehydrogenase (acetylating) / methylmalonate-semialdehyde dehydrogenase: Bcer98_1729.
  beta-Alanine <=> 3-Oxopropanoate. beta-Alanine + 2-Oxoglutarate <=> 3-Oxopropanoate + L-Glutamate (R00908, EC 2.6.1.19, 2.6.1.55). Catalysed by 4-aminobutyrate aminotransferase / (S)-3-amino-2-methylpropionate transaminase / 5-aminovalerate transaminase: Bcer98_0303; taurine---2-oxoglutarate transaminase: Bcer98_1481.
  beta-Alanine => Pantothenate. ATP + (R)-Pantoate + beta-Alanine <=> AMP + Diphosphate + Pantothenate (R02473, EC 6.3.2.1). Catalysed by pantoate--beta-alanine ligase: Bcer98_1263.
  L-Aspartate => beta-Alanine. L-Aspartate <=> beta-Alanine + CO2 (R00489, EC 4.1.1.11). Catalysed by aspartate 1-decarboxylase: Bcer98_1264.
  3-Aminopropanal => beta-Alanine. 3-Aminopropanal + NAD+ + H2O <=> beta-Alanine + NADH + H+ (R00904, EC 1.2.1.3). Catalysed by aldehyde dehydrogenase (NAD+): Bcer98_1006, Bcer98_2229.
  4-Aminobutyraldehyde => 4-Aminobutanoate. 4-Aminobutyraldehyde + NAD+ + H2O <=> 4-Aminobutanoate + NADH + H+ (R02549, EC 1.2.1.3). Catalysed by aldehyde dehydrogenase (NAD+): Bcer98_1006, Bcer98_2229.

The pathway described above: beta-Alanine metabolism - Bacillus cytotoxicus
KEGG pathway bcy00410
Class: Metabolism > Metabolism of other amino acids
